Organism: Mus musculus
Source: Rat Genome Database disease ontology annotations
Evidence codes: ISO sequence orthology

Genes annotated directly (1):
- Adam22 (a disintegrin and metallopeptidase domain 22): ISO from OMIM; ISO from ClinVar PMID:25741868

Disease: developmental and epileptic encephalopathy 61
A developmental and epileptic encephalopathy that has material basis in homozygous or compound heterozygous mutation in the ADAM22 gene on chromosome 7q21.
Identifier: DOID:0080434
Synonyms: ADAM22-RELATED CONDITION; DEE61; early infantile epileptic encephalopathy 61; EIEE61
Parent terms: is a early infantile epileptic encephalopathy; is a autosomal recessive disease; is a developmental and epileptic encephalopathy
